Lipoprotein biosynthesis (diacylglyceryl transfer) in Avibacterium volantium

Class: Protein modification. Proteins placed by automatic annotation (unreviewed entries).

Member: phosphatidylglycerol--prolipoprotein diacylglyceryl transferase (EC 2.5.1.145). Genes: lgt (NCTC3438_00959, A0A3S4IC61)
  L-cysteinyl-[prolipoprotein] + a 1,2-diacyl-sn-glycero-3-phospho-(1'-sn-glycerol) = an S-1,2-diacyl-sn-glyceryl-L-cysteinyl-[prolipoprotein] + sn-glycerol 1-phosphate + H(+) [RHEA:56712]
